Organism: Amycolatopsis thailandensis. Proteins placed by automatic annotation (unreviewed entries).

Other members. Genes: CFP71_09000 (A0A229SEA5)

Pathway: LPS core biosynthesis (bacterial outer membrane biogenesis) in Amycolatopsis thailandensis.
